One subsystem of EMBL GEMs Streptomyces radiopugnans CGMCC 4 3519, a genome-scale metabolic model of Streptomyces radiopugnans CGMCC 4 3519: 12 reactions and 5 genes.
The model file names no subsystems; reactions are grouped by the subsystem or pathway that their identifiers have in BiGG, VMH, KEGG or MetaCyc, so a group may be only a fragment of its pathway.

- 3 H+ + (S)-Methylmalonyl-CoA + 2 NADPH + Arachidic acid => CO2 + CoA + H2O + 2 NADP+ + Methyl behenic acid in the cytosol. FASm220, encoded by WP_093659378.1.
- 3 H+ + (S)-Methylmalonyl-CoA + 2 NADPH + Methyl behenic acid => CO2 + CoA + H2O + 2 NADP+ + Dimethyl lignoceric acid in the cytosol. FASm240, encoded by WP_093659378.1.
- 3 H+ + (S)-Methylmalonyl-CoA + 2 NADPH + Dimethyl lignoceric acid => CO2 + CoA + H2O + 2 NADP+ + Tri-methyl hexacosanoate in the cytosol. FASm260, encoded by WP_093659378.1.
- 3 H+ + (S)-Methylmalonyl-CoA + 2 NADPH + Tri-methyl hexacosanoate => CO2 + CoA + H2O + 2 NADP+ + Tetra-methyl octacosanoate in the cytosol. FASm280, encoded by WP_093659378.1.
- 2 H+ + 2 Tetra-methyl octacosanoate + Phthiocerol A => 2 H2O + Phthiocerol dimycocerosate A (Mtb) in the cytosol. PDIMAS, encoded by WP_093657855.1.
- Acyl carrier protein + Arachidyl coenzyme A <=> CoA + Eicosanoyl-ACP (n-C20:0) in the cytosol. ARACHTA, no gene assigned.
- 14 H+ + 2 Malonyl-CoA + 2 (S)-Methylmalonyl-CoA + 10 NADPH + Eicosanoyl-ACP (n-C20:0) => 2 CO2 + 4 CoA + 5 H2O + 10 NADP+ + Phthiocerol precursor bound ACP in the cytosol. PREPTHS, encoded by WP_093659374.1 and WP_093659376.1 and WP_093659378.1 and WP_093662791.1.
- H2O + Phthiocerol precursor bound ACP => Acyl carrier protein + H+ + Phthiocerol precursor in the cytosol. PREPHACPH, no gene assigned.
- Acyl carrier protein + Phthiocerol precursor bound coenzyme A <=> CoA + Phthiocerol precursor bound ACP in the cytosol. PREPTTA, no gene assigned.
- ATP + CoA + Phthiocerol precursor => AMP + Diphosphate + Phthiocerol precursor bound coenzyme A in the cytosol. FACOALPREPH, encoded by WP_093657855.1.
- H+ + Phthiocerol precursor => CO2 + Phthiodolone in the cytosol. PHTHDLS, no gene assigned.
- S-Adenosyl-L-methionine + NADPH + Phthiodolone => S-Adenosyl-L-homocysteine + NADP+ + Phthiocerol A in the cytosol. PHTHS, no gene assigned.

Subsystem: Membrane Metabolism